Organism: Medicago truncatula
Source: PlantRegMap (part 1 of 2)
Method: promoter scan with the factor's binding motif, no further support

Genes with the motif in their promoter (3464):
Medtr4g119910, Medtr1g022125, Medtr4g032360, Medtr7g092200, Medtr2064s0010, Medtr6g048050, Medtr4g134790, Medtr4g090990, Medtr4g036215, Medtr7g013560, Medtr8g080210, Medtr7g006920, Medtr3g110460, Medtr7g084950, Medtr4g074670, Medtr4g119630, Medtr8g028665, Medtr0803s0020, Medtr1g087330, Medtr8g057130, Medtr8g446610, Medtr8g466670, Medtr1g034450, Medtr3g032130, Medtr7g026050,
Medtr3g093660, Medtr4g079980, Medtr0353s0020, Medtr6g042600, Medtr0502s0010, Medtr8g023860, Medtr1g022235, Medtr0271s0020, Medtr4g031780, Medtr2g078490, Medtr3g083660, Medtr5g008255, Medtr2g064230, Medtr6g024150, Medtr5g023640, Medtr1g045415, Medtr5g009790, Medtr1g033810, Medtr1g016213, Medtr4g009693, Medtr3g031970, Medtr8g046180, Medtr3g054110, Medtr4g054260, Medtr8g070860,
Medtr7g451250, Medtr1g071185, Medtr8g089665, Medtr4g100550, Medtr6g044390, Medtr6g015260, Medtr8g091400, Medtr5g014370, Medtr1g103270, Medtr1g058260, Medtr4g024660, Medtr1g082540, Medtr5g016530, Medtr4g121540, Medtr1g057030, Medtr2g011680, Medtr1g069875, Medtr1g037630, Medtr1g111340, Medtr2g032980, Medtr3g095830, Medtr0016s0050, Medtr4g124420, Medtr0011s0330, Medtr2g060630,
Medtr0383s0010, Medtr2g017955, Medtr3g100420, Medtr1g112330, Medtr2g451100, Medtr2g084160, Medtr4g083630, Medtr3g050903, Medtr4g035885, Medtr5g054800, Medtr8g091995, Medtr1g029410, Medtr5g010470, Medtr2g087750, Medtr2g045410, Medtr7g031550, Medtr2g048240, Medtr2g034610, Medtr8g018445, Medtr7g025300, Medtr2g036040, Medtr5g035665, Medtr6g033730, Medtr7g105440, Medtr0012s0240,
Medtr5g039100, Medtr6g023380, Medtr7g092310, Medtr6g022630, Medtr7g056297, Medtr4g118470, Medtr5g044660, Medtr1g052110, Medtr7g056183, Medtr5g084370, Medtr6g045577, Medtr7g023120, Medtr1009s0010, Medtr0009s0380, Medtr8g469680, Medtr6g087290, Medtr6g466030, Medtr3g111380, Medtr1g112610, Medtr1g024800, Medtr7g029410, Medtr8g059490, Medtr8g096290, Medtr4g032800, Medtr4g045603,
Medtr4g086440, Medtr4g021590, Medtr4g086700, Medtr1g492660, Medtr2g090840, Medtr2g031730, Medtr2g018900, Medtr8g022600, Medtr5g011170, Medtr7g093670, Medtr1g054725, Medtr4g008840, Medtr4g107730, Medtr6g021970, Medtr8g101940, Medtr2g020335, Medtr8g008790, Medtr8g096740, Medtr8g104420, Medtr1946s0010, Medtr0013s0130, Medtr1591s0010, Medtr1279s0010, Medtr5g074680, Medtr4g050330,
Medtr8g006925, Medtr1144s0010, Medtr6g033600, Medtr8g102800, Medtr0044s0250, Medtr0001s0010, Medtr7g091790, Medtr1g029440, Medtr3g092110, Medtr3g011275, Medtr8g102270, Medtr3g014030, Medtr2g025340, Medtr4g098610, Medtr2g087530, Medtr4g097490, Medtr1g106210, Medtr1g025810, Medtr4g133540, Medtr8g092510, Medtr8g090335, Medtr5g007717, Medtr0524s0030, Medtr3g108410, Medtr8g072810,
Medtr4g028820, Medtr2g017825, Medtr3g109080, Medtr8g030480, Medtr4g112580, Medtr4g134730, Medtr6g032915, Medtr3g436850, Medtr3g117380, Medtr7g112530, Medtr4g108030, Medtr7g026530, Medtr2g090865, Medtr4g134280, Medtr8g099575, Medtr2g438800, Medtr2g435890, Medtr1g094135, Medtr2g061240, Medtr2g063930, Medtr1g055165, Medtr8g040680, Medtr7g039520, Medtr2g020180, Medtr6g049100,
Medtr7g109420, Medtr8g058870, Medtr0016s0040, Medtr7g072690, Medtr4g088485, Medtr7g025610, Medtr1g076500, Medtr3g106390, Medtr1g050855, Medtr4g046703, Medtr2g008650, Medtr2g036480, Medtr3g110022, Medtr6g088110, Medtr1g054605, Medtr4g021755, Medtr1g070465, Medtr5g013660, Medtr7g451750, Medtr7g451470, Medtr5g078100, Medtr7g066790, Medtr1g009980, Medtr1g023550, Medtr5g006975,
Medtr5g018790, Medtr4g035835, Medtr8g072400, Medtr4g028700, Medtr8g096430, Medtr1g098700, Medtr2g041310, Medtr2g028400, Medtr3g069120, Medtr3g044820, Medtr8g445560, Medtr4g032740, Medtr5g046260, Medtr6g465470, Medtr4g051450, Medtr6g043390, Medtr8g076320, Medtr3g033040, Medtr6g086820, Medtr7g056020, Medtr1g008090, Medtr7g021850, Medtr2g091005, Medtr4g100630, Medtr6g471850,
Medtr4g082470, Medtr4g107390, Medtr3g013570, Medtr3g080720, Medtr2g083320, Medtr3g011200, Medtr0042s0120, Medtr5g022990, Medtr5g036870, Medtr8g011120, Medtr4g080895, Medtr3g075430, Medtr2g040160, Medtr2g022560, Medtr1g007710, Medtr5g037790, Medtr7g095090, Medtr2g008310, Medtr5g033140, Medtr4g485640, Medtr8g060830, Medtr3g103490, Medtr0493s0010, Medtr8g008755, Medtr3g028620,
Medtr2g013210, Medtr4g094010, Medtr8g027210, Medtr7g445600, Medtr8g077440, Medtr5g043110, Medtr0168s0100, Medtr1g034030, Medtr0052s0190, Medtr1g012990, Medtr7g063170, Medtr2g037610, Medtr3g450940, Medtr3g436320, Medtr8g039990, Medtr5g035830, Medtr0202s0070, Medtr8g020745, Medtr5g037450, Medtr5g066187, Medtr7g017040, Medtr1g070210, Medtr7g039400, Medtr4g078190, Medtr5g059190,
Medtr8g028325, Medtr1g114200, Medtr0895s0020, Medtr1g083600, Medtr8g076920, Medtr1g111140, Medtr1526s0010, Medtr3g463470, Medtr3g465770, Medtr4g107920, Medtr3g113750, Medtr3g012040, Medtr4g121060, Medtr7g016930, Medtr7g100070, Medtr2g100020, Medtr2g060555, Medtr2g100220, Medtr1831s0010, Medtr2g025250, Medtr6g011480, Medtr3g040080, Medtr7g061360, Medtr5g018010, Medtr2g010920,
Medtr7g027075, Medtr5g038130, Medtr5g097270, Medtr5g085380, Medtr6g004780, Medtr6g084370, Medtr0701s0010, Medtr3g065410, Medtr2g039645, Medtr0036s0130, Medtr4g011130, Medtr3g052068, Medtr7g080270, Medtr3g026910, Medtr6g038310, Medtr0242s0030, Medtr4g097690, Medtr4g121140, Medtr2g060640, Medtr2g020500, Medtr4g101420, Medtr7g006870, Medtr3g095390, Medtr4g092680, Medtr5g013810,
Medtr3g055000, Medtr3g088750, Medtr0242s0010, Medtr6g037390, Medtr3g089880, Medtr7g012400, Medtr6g052610, Medtr8g040610, Medtr8g083290, Medtr2g461900, Medtr1g072380, Medtr6g061230, Medtr4g088035, Medtr4g015040, Medtr4g088545, Medtr1g069640, Medtr7g066990, Medtr4g078140, Medtr8g089342, Medtr7g075170, Medtr5g006190, Medtr7g011840, Medtr1055s0010, Medtr8g089320, Medtr0055s0010,
Medtr2g078100, Medtr3g006010, Medtr1g115280, Medtr3g094880, Medtr2g012533, Medtr5g060630, Medtr7g022780, Medtr8g006640, Medtr5g096610, Medtr2g021530, Medtr1811s0010, Medtr8g442780, Medtr1g033190, Medtr8g006230, Medtr2g066850, Medtr4g132367, Medtr1g064310, Medtr1523s0010, Medtr7g082310, Medtr7g082570, Medtr4g068270, Medtr2g023030, Medtr1g069405, Medtr3g051200, Medtr2g040260,
Medtr4g129230, Medtr5g010560, Medtr2g026630, Medtr3g095940, Medtr5g055710, Medtr1g015570, Medtr8g107310, Medtr7g053220, Medtr1155s0010, Medtr0128s0030, Medtr3g034990, Medtr0140s0050, Medtr2g019360, Medtr1g022330, Medtr1g029500, Medtr6g003930, Medtr6g060845, Medtr8g011100, Medtr3g093180, Medtr5g046590, Medtr1g041080, Medtr3g071850, Medtr3g047400, Medtr2g088740, Medtr6g061930,
Medtr7g024290, Medtr5g044640, Medtr7g445710, Medtr1g017290, Medtr2g055490, Medtr4g056410, Medtr1g088590, Medtr5g046930, Medtr6g087945, Medtr7g021640, Medtr2g061730, Medtr1g025050, Medtr4g062050, Medtr4g088570, Medtr7g007370, Medtr5g097370, Medtr7g027065, Medtr1g072290, Medtr7g092950, Medtr3g080280, Medtr3g080400, Medtr7g065840, Medtr8g071270, Medtr0152s0100, Medtr3g067880,
Medtr6g052450, Medtr4g104230, Medtr1g058980, Medtr1g093360, Medtr7g033170, Medtr4g048330, Medtr5g093550, Medtr2g066325, Medtr6g088240, Medtr4g078330, Medtr6g059320, Medtr1g015673, Medtr6g093220, Medtr4g009870, Medtr1g031410, Medtr0105s0100, Medtr6g471020, Medtr7g106390, Medtr7g077930, Medtr4g094288, Medtr1529s0010, Medtr3g063440, Medtr7g089190, Medtr5g074290, Medtr7g032910,
Medtr5g098430, Medtr4g116410, Medtr1g111320, Medtr2g031510, Medtr4g033285, Medtr8g063620, Medtr0003s0170, Medtr2g026800, Medtr6g003980, Medtr6g029520, Medtr1g032860, Medtr3g075060, Medtr1g041005, Medtr0473s0030, Medtr4g120350, Medtr7g067750, Medtr1g037510, Medtr4g039330, Medtr3g011090, Medtr1g105160, Medtr5g007240, Medtr5g044170, Medtr5g082610, Medtr2g021200, Medtr1g088855,
Medtr3g467250, Medtr5g025875, Medtr7g446450, Medtr1g025850, Medtr0017s0160, Medtr1g033070, Medtr4g105350, Medtr7g017160, Medtr7g106710, Medtr6g065420, Medtr1g054540, Medtr2g101130, Medtr4g051270, Medtr8g103900, Medtr0052s0020, Medtr8g070630, Medtr8g094635, Medtr1g069480, Medtr7g446320, Medtr2g006120, Medtr7g064870, Medtr6g006340, Medtr1g095890, Medtr3g106960, Medtr4g133550,
Medtr7g077360, Medtr1g089740, Medtr1g037260, Medtr7g098930, Medtr1277s0010, Medtr2g009710, Medtr4g016490, Medtr4g078895, Medtr7g011530, Medtr1324s0010, Medtr1313s0010, Medtr7g056760, Medtr8g102140, Medtr5g055420, Medtr8g027930, Medtr1g113720, Medtr0448s0010, Medtr7g063560, Medtr4g027135, Medtr7g094910, Medtr4g121470, Medtr7g080260, Medtr2g099860, Medtr4g006000, Medtr7g090810,
Medtr7g015400, Medtr7g108735, Medtr6g048470, Medtr6g004700, Medtr4g074870, Medtr2g021810, Medtr4g101920, Medtr0052s0090, Medtr2g086660, Medtr6g043040, Medtr8g027345, Medtr7g090140, Medtr4g415340, Medtr1498s0010, Medtr6g024200, Medtr2g049140, Medtr1g090853, Medtr1g043590, Medtr0002s0070, Medtr8g079390, Medtr2g028600, Medtr3g011250, Medtr5g006640, Medtr6g034985, Medtr0381s0030,
Medtr3g085720, Medtr8g464010, Medtr7g025600, Medtr6g082250, Medtr4g022890, Medtr1g026700, Medtr4g061800, Medtr2g018370, Medtr6g471070, Medtr6g472390, Medtr2g036070, Medtr4g027920, Medtr7g095640, Medtr7g106900, Medtr0217s0070, Medtr8g030737, Medtr4g104840, Medtr1g079560, Medtr8g094880, Medtr5g089980, Medtr7g074450, Medtr1g116580, Medtr7g050405, Medtr7g078760, Medtr8g009510,
Medtr2g040840, Medtr3g452130, Medtr4g107900, Medtr8g445550, Medtr0007s0040, Medtr4g064730, Medtr3g087180, Medtr1g048490, Medtr7g082880, Medtr8g106725, Medtr0980s0010, Medtr8g442530, Medtr4g028790, Medtr4g076180, Medtr7g063690, Medtr2000s0010, Medtr8g028220, Medtr7g070790, Medtr2g066760, Medtr4g025890, Medtr5g066780, Medtr1g097280, Medtr6g009190, Medtr3g013770, Medtr1g109360,
Medtr1096s0010, Medtr3g096230, Medtr4g005250, Medtr5g087630, Medtr1g090877, Medtr4g081310, Medtr8g060470, Medtr8g069250, Medtr2g087190, Medtr2152s0010, Medtr7g451350, Medtr3g085070, Medtr7g080803, Medtr6g007770, Medtr1g012860, Medtr7g031500, Medtr8g099045, Medtr1g090817, Medtr0735s0010, Medtr7g101180, Medtr8g051640, Medtr2g086530, Medtr4g031220, Medtr5g083050, Medtr3g031320,
Medtr5g073780, Medtr1058s0010, Medtr8g090185, Medtr3g074430, Medtr7g011910, Medtr6g069850, Medtr3g113190, Medtr3g084430, Medtr3g069220, Medtr3g100400, Medtr4g056250, Medtr7g118050, Medtr5g012130, Medtr3g111430, Medtr8g035620, Medtr3g006480, Medtr6g037080, Medtr0372s0030, Medtr3g019930, Medtr0134s0080, Medtr7g056097, Medtr4g062480, Medtr7g004990, Medtr0666s0020, Medtr5g011350,
Medtr7g051090, Medtr8g038230, Medtr0052s0150, Medtr0955s0020, Medtr8g085230, Medtr8g007440, Medtr3g079780, Medtr8g030760, Medtr4g126140, Medtr8g466190, Medtr3g069670, Medtr0197s0010, Medtr7g071037, Medtr8g072990, Medtr1740s0010, Medtr8g089700, Medtr4g101300, Medtr0953s0010, Medtr2g095740, Medtr2g088860, Medtr5g032940, Medtr5g041305, Medtr7g024090, Medtr1g093100, Medtr6g072030,
Medtr5g086900, Medtr1735s0010, Medtr0055s0040, Medtr1g033110, Medtr0003s0630, Medtr4g071143, Medtr0094s0020, Medtr4g053665, Medtr6g471720, Medtr5g095780, Medtr3g078430, Medtr5g017515, Medtr1g086520, Medtr4g047630, Medtr0061s0020, Medtr3g026920, Medtr4g099160, Medtr4g055160, Medtr0638s0010, Medtr4g005380, Medtr2g007400, Medtr7g009910, Medtr4g059455, Medtr7g033825, Medtr2g007960,
Medtr4g129670, Medtr8g106020, Medtr4g092700, Medtr6g445150, Medtr7g107450, Medtr8g066107, Medtr0644s0030, Medtr0406s0020, Medtr7g084990, Medtr1g008710, Medtr7g094120, Medtr1g050360, Medtr0055s0140, Medtr3g098210, Medtr5g019480, Medtr4g088065, Medtr0998s0010, Medtr7g111110, Medtr4g050255, Medtr3g078410, Medtr6g045720, Medtr4g060540, Medtr1g022070, Medtr4g078555, Medtr8g093080,
Medtr6g007690, Medtr0040s0150, Medtr0552s0050, Medtr0088s0040, Medtr1823s0010, Medtr1g052055, Medtr1g038670, Medtr4g101810, Medtr7g099170, Medtr1761s0010, Medtr7g108870, Medtr1g090997, Medtr1g098370, Medtr4g097800, Medtr7g033690, Medtr5g059260, Medtr3g465060, Medtr2g047892, Medtr8g098755, Medtr2g031770, Medtr1g114580, Medtr2g436460, Medtr2g103530, Medtr6g017270, Medtr7g098360,
Medtr5g045720, Medtr6g059370, Medtr6g092850, Medtr8g023540, Medtr8g051620, Medtr1g025830, Medtr5g096660, Medtr0535s0060, Medtr8g089310, Medtr4g048610, Medtr3g434790, Medtr7g093060, Medtr6g071605, Medtr6g086610, Medtr7g106150, Medtr3g075090, Medtr6g074480, Medtr4g025110, Medtr0027s0010, Medtr4g128920, Medtr5g069070, Medtr4g076960, Medtr5g095580, Medtr2g086900, Medtr6g036660,
Medtr0008s0430, Medtr7g009060, Medtr7g094390, Medtr1757s0010, Medtr7g058500, Medtr6g088405, Medtr2g050080, Medtr1g116130, Medtr1g105940, Medtr4g020870, Medtr2g104460, Medtr5g087730, Medtr3g106820, Medtr0214s0040, Medtr3g096555, Medtr4g052970, Medtr4g014680, Medtr6g023940, Medtr3g006105, Medtr5g459450, Medtr4g008490, Medtr8g085575, Medtr8g045467, Medtr2g022230, Medtr7g087190,
Medtr1592s0010, Medtr3g464830, Medtr4g007690, Medtr3g062313, Medtr7g108630, Medtr6g004750, Medtr1g058610, Medtr0114s0100, Medtr5g068830, Medtr3g014320, Medtr7g013880, Medtr1g107490, Medtr8g041950, Medtr3g030230, Medtr1286s0010, Medtr8g046080, Medtr5g011820, Medtr8g088220, Medtr8g098515, Medtr6g072080, Medtr4g055080, Medtr7g095080, Medtr1g042340, Medtr5g045700, Medtr7g018980,
Medtr7g037770, Medtr4g115740, Medtr4g088170, Medtr3g079530, Medtr4g117750, Medtr5g037335, Medtr8g445780, Medtr5g011180, Medtr0134s0030, Medtr3g018920, Medtr7g100680, Medtr3g108820, Medtr8g080360, Medtr6g059930, Medtr4g061690, Medtr1g048800, Medtr1g078410, Medtr5g031590, Medtr8g028555, Medtr6g057580, Medtr5g013783, Medtr6g049450, Medtr6g052000, Medtr1g034560, Medtr1g106035,
Medtr1g492820, Medtr5g058370, Medtr1210s0010, Medtr1198s0010, Medtr7g028855, Medtr7g115220, Medtr6g477740, Medtr8g005790, Medtr5g096070, Medtr5g025310, Medtr1g069630, Medtr3g064650, Medtr5g044610, Medtr5g093860, Medtr2g058650, Medtr1g032270, Medtr7g063040, Medtr3g061120, Medtr2g033590, Medtr8g072740, Medtr2g066205, Medtr5g008670, Medtr4g061670, Medtr1g105010, Medtr5g045510,
Medtr2g022980, Medtr2g096790, Medtr1g073530, Medtr1685s0010, Medtr2g105770, Medtr8g104770, Medtr5g054790, Medtr4g117060, Medtr7g008040, Medtr8g470000, Medtr1g115295, Medtr5g065100, Medtr7g055590, Medtr0170s0020, Medtr0242s0060, Medtr4g108670, Medtr1g051235, Medtr4g132185, Medtr5g084823, Medtr4g080245, Medtr1g015890, Medtr1g054465, Medtr3g063950, Medtr3g466300, Medtr4g009420,
Medtr8g093620, Medtr7g092450, Medtr8g095280, Medtr8g466360, Medtr1g018280, Medtr2g066670, Medtr1g091900, Medtr4g082170, Medtr2g005240, Medtr2g104340, Medtr1g099360, Medtr2g022400, Medtr3g435050, Medtr7g010890, Medtr4g020850, Medtr7g081340, Medtr1g040935, Medtr6g090490, Medtr3g061390, Medtr6g077355, Medtr5g066250, Medtr2g055450, Medtr1641s0010, Medtr7g107680, Medtr2g035690,
Medtr1g038820, Medtr1g095680, Medtr6g077460, Medtr2g087120, Medtr4g089025, Medtr4g018900, Medtr0665s0030, Medtr4g106460, Medtr4g028020, Medtr0969s0020, Medtr1g102410, Medtr4g050120, Medtr2g062865, Medtr6g038570, Medtr6g012630, Medtr1g079340, Medtr6g464010, Medtr0347s0040, Medtr3g104110, Medtr5g022340, Medtr6g033705, Medtr7g034715, Medtr1g014988, Medtr3g032560, Medtr7g056530,
Medtr3g064180, Medtr3g027430, Medtr3g062730, Medtr3g088380, Medtr8g058405, Medtr8g106080, Medtr4g058025, Medtr5g009535, Medtr5g078680, Medtr1g078460, Medtr2g461720, Medtr6g005760, Medtr7g050570, Medtr1g040225, Medtr7g022870, Medtr7g105950, Medtr5g037170, Medtr6g048130, Medtr5g091145, Medtr4g013310, Medtr3g100110, Medtr7g056653, Medtr5g072735, Medtr6g024380, Medtr2g037290,
Medtr6g071445, Medtr2g012930, Medtr0025s0060, Medtr4g079180, Medtr4g066590, Medtr1g028590, Medtr8g069550, Medtr7g015740, Medtr2g104940, Medtr4g132963, Medtr5g036420, Medtr7g026200, Medtr4g134260, Medtr8g093090, Medtr6g038020, Medtr1g114530, Medtr7g451160, Medtr1g054655, Medtr6g087880, Medtr4g057645, Medtr2g081250, Medtr8g038350, Medtr8g096810, Medtr7g100325, Medtr4g081170,
Medtr4g084870, Medtr6g042180, Medtr3g026715, Medtr5g019105, Medtr7g047610, Medtr1g020050, Medtr8g094905, Medtr0511s0010, Medtr7g013730, Medtr4g036785, Medtr3g027420, Medtr7g100750, Medtr3g006730, Medtr7g069420, Medtr3g011900, Medtr4g116610, Medtr0042s0070, Medtr2g076975, Medtr8g099745, Medtr4g015540, Medtr1g074060, Medtr1g076760, Medtr1g045560, Medtr8g073810, Medtr5g019930,
Medtr7g078440, Medtr0030s0040, Medtr8g011220, Medtr7g093015, Medtr4g040410, Medtr1g078210, Medtr1g043610, Medtr6g048300, Medtr8g442260, Medtr1g061250, Medtr2g028240, Medtr7g014250, Medtr2g436640, Medtr1887s0010, Medtr7g056793, Medtr1g108410, Medtr3g107420, Medtr2g013960, Medtr8g038805, Medtr2g033243, Medtr8g085680, Medtr3g100440, Medtr8g015680, Medtr4g102360, Medtr5g053880,
Medtr7g095630, Medtr4g010615, Medtr1503s0010, Medtr5g015710, Medtr5g067580, Medtr3g006185, Medtr2g094420, Medtr2g101040, Medtr1g115240, Medtr5g009570, Medtr4g051705, Medtr1778s0010, Medtr5g090345, Medtr7g106160, Medtr6g018315, Medtr7g091570, Medtr2g018005, Medtr1g008575, Medtr4g025710, Medtr1g069020, Medtr4g097730, Medtr7g050355, Medtr8g023030, Medtr0018s0290, Medtr3g099300,
Medtr3g055155, Medtr7g091060, Medtr5g063995, Medtr1g103320, Medtr4g106540, Medtr2g041700, Medtr3g056500, Medtr6g022670, Medtr2g087400, Medtr5g029690, Medtr4g134640, Medtr2g061760, Medtr5g091645, Medtr5g055930, Medtr4g026790, Medtr5g074380, Medtr3g013805, Medtr7g033475, Medtr6g033100, Medtr1g099400, Medtr4g023590, Medtr1g036650, Medtr0994s0010, Medtr2g024350, Medtr2g014730,
Medtr4g024830, Medtr5g078835, Medtr3g107900, Medtr3g088850, Medtr4g084520, Medtr2g042163, Medtr3g015620, Medtr8g479260, Medtr3g011610, Medtr0230s0070, Medtr4g068930, Medtr5g040040, Medtr2g078870, Medtr6g472240, Medtr2g011285, Medtr6g071710, Medtr7g116620, Medtr4g116040, Medtr8g080260, Medtr6g087800, Medtr1g007385, Medtr4g075050, Medtr5g083370, Medtr2g059780, Medtr8g466270,
Medtr5g004620, Medtr0014s0390, Medtr5g037070, Medtr5g097610, Medtr4g105070, Medtr8g009495, Medtr3g088400, Medtr2g006270, Medtr2g082595, Medtr7g014340, Medtr1g108530, Medtr3g065130, Medtr7g053103, Medtr1g055135, Medtr0787s0010, Medtr1g066830, Medtr3g065010, Medtr3g098510, Medtr1077s0010, Medtr3g005220, Medtr3g088230, Medtr4g054230, Medtr1876s0010, Medtr5g049880, Medtr8g468840,
Medtr2g064220, Medtr7g112590, Medtr2g032040, Medtr8g019320, Medtr8g042540, Medtr4g062550, Medtr8g019115, Medtr7g084840, Medtr6g052005, Medtr2g018650, Medtr1g012870, Medtr2g102770, Medtr3g010010, Medtr5g038890, Medtr3g080360, Medtr7g106120, Medtr4g082940, Medtr5g460740, Medtr1245s0010, Medtr3g101470, Medtr1399s0010, Medtr3g029970, Medtr6g003970, Medtr3g101040, Medtr7g022600,
Medtr2157s0010, Medtr3g434840, Medtr3g088120, Medtr6g004160, Medtr7g005530, Medtr7g029645, Medtr3g448790, Medtr1g068935, Medtr2g034600, Medtr2g055750, Medtr3g118530, Medtr7g052100, Medtr1g109710, Medtr1g073630, Medtr7g074010, Medtr3g026775, Medtr6g471360, Medtr8g074170, Medtr1g033230, Medtr1g028510, Medtr8g447320, Medtr5g079810, Medtr2g048970, Medtr6g084160, Medtr7g064810,
Medtr3g058230, Medtr7g098270, Medtr5g093750, Medtr8g090135, Medtr7g108700, Medtr7g078390, Medtr4g120840, Medtr1g117040, Medtr4g108660, Medtr5g042260, Medtr0445s0050, Medtr2g030430, Medtr4g108010, Medtr4g065840, Medtr7g055700, Medtr3g456030, Medtr3g010283, Medtr4g119850, Medtr3g106400, Medtr5g092780, Medtr4g064990, Medtr7g110660, Medtr1690s0010, Medtr4g120140, Medtr4g088440,
Medtr7g045808, Medtr7g099850, Medtr6g016175, Medtr3g465920, Medtr4g057785, Medtr8g040420, Medtr7g066000, Medtr4g087440, Medtr3g072930, Medtr2g103480, Medtr1168s0010, Medtr5g013390, Medtr2g026240, Medtr6g018610, Medtr3g435460, Medtr5g090067, Medtr1g095130, Medtr1g026650, Medtr7g025000, Medtr3g084930, Medtr2g023220, Medtr3g456070, Medtr7g032380, Medtr5g090340, Medtr7g114640,
Medtr6g014190, Medtr8g063280, Medtr4g030110, Medtr2g099530, Medtr8g006550, Medtr3g073920, Medtr3g079650, Medtr3g113030, Medtr5g029820, Medtr6g025770, Medtr4g131060, Medtr6g036570, Medtr8g061010, Medtr4g086160, Medtr2g104950, Medtr2g035620, Medtr8g091285, Medtr4g109110, Medtr1g033240, Medtr4g035890, Medtr1040s0010, Medtr4g123950, Medtr4g104860, Medtr1160s0010, Medtr7g053100,
Medtr0988s0010, Medtr8g106110, Medtr6g488290, Medtr0837s0010, Medtr8g009700, Medtr3g036290, Medtr1g116140, Medtr1g062970, Medtr5g053480, Medtr2g034495, Medtr0030s0050, Medtr7g105830, Medtr5g013540, Medtr5g044330, Medtr2g016650, Medtr7g006890, Medtr7g006360, Medtr3g101450, Medtr8g016350, Medtr6g007040, Medtr0128s0010, Medtr7g405810, Medtr8g469430, Medtr5g088550, Medtr7g055987,
Medtr7g006390, Medtr3g450200, Medtr2g015330, Medtr5g055410, Medtr3g099780, Medtr3g051730, Medtr1g007060, Medtr8g089685, Medtr4g007970, Medtr3g030440, Medtr2g066810, Medtr2g037505, Medtr4g094528, Medtr5g078110, Medtr8g010060, Medtr5g011580, Medtr7g088520, Medtr2g090295, Medtr8g467800, Medtr1483s0010, Medtr5g038480, Medtr8g064130, Medtr4g096720, Medtr8g466900, Medtr4g014550,
Medtr0240s0040, Medtr5g090950, Medtr3g435370, Medtr6g007210, Medtr5g047920, Medtr8g032055, Medtr7g078200, Medtr5g080580, Medtr0878s0020, Medtr7g037600, Medtr2g094530, Medtr3g088820, Medtr4g074300, Medtr1g037700, Medtr3g114340, Medtr4g123955, Medtr5g056720, Medtr5g061220, Medtr0373s0010, Medtr4g057340, Medtr7g108370, Medtr5g018260, Medtr5g037180, Medtr8g064120, Medtr8g085380,
Medtr1g105780, Medtr2g094720, Medtr8g066210, Medtr4g118630, Medtr5g046995, Medtr4g043730, Medtr4g115210, Medtr4g119510, Medtr7g101170, Medtr6g022050, Medtr8g463970, Medtr1g034350, Medtr3g449600, Medtr2g023110, Medtr7g078993, Medtr0002s0140, Medtr5g040870, Medtr7g116130, Medtr1g062580, Medtr4g026180, Medtr1g050388, Medtr6g084460, Medtr8g032290, Medtr5g053650, Medtr6g007797,
Medtr7g028660, Medtr3g029920, Medtr7g083030, Medtr4g030810, Medtr8g464140, Medtr2160s0010, Medtr4g122690, Medtr4g070200, Medtr2g102040, Medtr5g040670, Medtr2g038700, Medtr2g064630, Medtr3g450540, Medtr5g488200, Medtr1g112720, Medtr7g015050, Medtr6g029470, Medtr8g080550, Medtr0733s0010, Medtr5g009780, Medtr2025s0010, Medtr3g498795, Medtr4g084070, Medtr1g069750, Medtr4g077590,
Medtr8g018100, Medtr7g007400, Medtr4g015050, Medtr5g035810, Medtr1976s0010, Medtr7g069700, Medtr1g116080, Medtr1501s0010, Medtr2g090165, Medtr2g039860, Medtr4g121040, Medtr0009s0040, Medtr8g066470, Medtr3g069800, Medtr6g025540, Medtr1g077940, Medtr4g123670, Medtr5g010090, Medtr3g111580, Medtr2g045140, Medtr3g105375, Medtr6g079670, Medtr1g061520, Medtr4g083910, Medtr4g029440,
Medtr6g011320, Medtr1g022325, Medtr5g094990, Medtr3g118040, Medtr8g011110, Medtr1g062150, Medtr6g045603, Medtr1g011520, Medtr5g009800, Medtr8g068210, Medtr6g464460, Medtr0064s0140, Medtr4g067210, Medtr5g088215, Medtr4g064360, Medtr4g101170, Medtr5g074570, Medtr1g106560, Medtr7g093630, Medtr4g035250, Medtr5g037650, Medtr4g087350, Medtr1g095450, Medtr5g078550, Medtr3g106260,
Medtr3g053920, Medtr8g059210, Medtr6g080660, Medtr3g063130, Medtr7g015060, Medtr1077s0020, Medtr4g063150, Medtr5g018180, Medtr1g113955, Medtr4g015500, Medtr2g020310, Medtr3g019900, Medtr3g464330, Medtr1g040635, Medtr3g075100, Medtr3g007310, Medtr7g005770, Medtr4g130650, Medtr1g044480, Medtr2g032000, Medtr5g012650, Medtr2g040350, Medtr5g091490, Medtr4g090940, Medtr6g012710,
Medtr3g078810, Medtr2g078850, Medtr7g083130, Medtr2g036980, Medtr8g018890, Medtr4g105590, Medtr5g089190, Medtr6g053320, Medtr5g017110, Medtr6g080140, Medtr4g087360, Medtr3g024240, Medtr4g038340, Medtr6g079095, Medtr2057s0010, Medtr3g452610, Medtr1865s0010, Medtr8g104080, Medtr2g015560, Medtr1g069070, Medtr5g052190, Medtr7g075800, Medtr8g093570, Medtr6g084640, Medtr8g465620,
Medtr1g010030, Medtr7g075820, Medtr6g453290, Medtr8g095130, Medtr1g039020, Medtr8g058590, Medtr8g463620, Medtr2g064495, Medtr2g040770, Medtr3g117370, Medtr0127s0040, Medtr7g074520, Medtr0663s0030, Medtr4g015460, Medtr7g099070, Medtr5g005050, Medtr5g022650, Medtr7g055720, Medtr8g089435, Medtr1g013100, Medtr0937s0020, Medtr4g037420, Medtr3g060260, Medtr8g017060, Medtr4g133300,
Medtr2g091280, Medtr3g026085, Medtr3g117535, Medtr7g114370, Medtr5g089850, Medtr4g086730, Medtr2g081960, Medtr4g011730, Medtr4g125570, Medtr1g069410, Medtr2g086150, Medtr4g114720, Medtr4g010910, Medtr1g064590, Medtr5g005320, Medtr1759s0010, Medtr1313s0020, Medtr7g075210, Medtr2g042550, Medtr0499s0020, Medtr5g024590, Medtr3g109770, Medtr8g017030, Medtr1g038920, Medtr3g096340,
Medtr8g045410, Medtr7g096260, Medtr3g093700, Medtr1g059880, Medtr1g052510, Medtr2g073710, Medtr7g056093, Medtr0969s0030, Medtr2g070320, Medtr1g033160, Medtr4g016310, Medtr5g022460, Medtr0116s0070, Medtr6g045237, Medtr3g007950, Medtr0036s0280, Medtr6g051930, Medtr2g014370, Medtr0380s0030, Medtr1g108640, Medtr4g117610, Medtr3g074640, Medtr5g038610, Medtr4g106630, Medtr1g080120,
Medtr7g045640, Medtr4g014590, Medtr3g041720, Medtr3g053190, Medtr7g109250, Medtr8g106660, Medtr1g035710, Medtr5g081340, Medtr3g037650, Medtr1g055250, Medtr5g013345, Medtr4g021220, Medtr7g102330, Medtr7g026780, Medtr3g109982, Medtr1g071250, Medtr7g405860, Medtr7g088850, Medtr0835s0010, Medtr2g011810, Medtr4g123730, Medtr3g052072, Medtr8g104250, Medtr1g100210, Medtr3g108100,
Medtr8g446580, Medtr4g029310, Medtr3g070850, Medtr2g030410, Medtr7g056280, Medtr6g023920, Medtr3g075310, Medtr7g101070, Medtr6g477770, Medtr7g033445, Medtr1g061330, Medtr8g096660, Medtr4g060510, Medtr2g102970, Medtr6g078355, Medtr7g097140, Medtr4g070490, Medtr1g115930, Medtr4g094512, Medtr3g091070, Medtr3g090980, Medtr2g025790, Medtr4g092565, Medtr4g065057, Medtr3g096580,
Medtr2129s0010, Medtr0393s0040, Medtr7g006380, Medtr2g035890, Medtr4g073510, Medtr6g005000, Medtr4g115860, Medtr4g038330, Medtr4g125740, Medtr2g079010, Medtr4g074890, Medtr6g018930, Medtr2g101430, Medtr1g115185, Medtr4g068950, Medtr8g446060, Medtr5g027050, Medtr1g110230, Medtr5g095550, Medtr3g032470, Medtr1g023150, Medtr4g094212, Medtr8g020340, Medtr2g042145, Medtr4g075380,
Medtr4g078820, Medtr2g049430, Medtr5g017140, Medtr7g075545, Medtr3g464470, Medtr5g043900, Medtr4g061570, Medtr2g007710, Medtr5g018860, Medtr5g022760, Medtr7g093130, Medtr2g015670, Medtr0806s0010, Medtr5g047910, Medtr3g029680, Medtr2040s0010, Medtr3g085410, Medtr4g081960, Medtr7g093320, Medtr2g048610, Medtr8g083300, Medtr4g023610, Medtr8g468790, Medtr6g083160, Medtr5g089170,
Medtr1g069910, Medtr1g088610, Medtr1g025640, Medtr5g067630, Medtr3g037220, Medtr8g106415, Medtr4g009630, Medtr5g464390, Medtr2g010320, Medtr5g080545, Medtr2g098450, Medtr7g088250, Medtr6g027660, Medtr4g024700, Medtr4g084080, Medtr6g463870, Medtr8g022580, Medtr3g435880, Medtr3g027295, Medtr0418s0050, Medtr6g086290, Medtr4g081730, Medtr1g062480, Medtr8g076880, Medtr5g099020,
Medtr5g045200, Medtr1g048060, Medtr7g047330, Medtr5g035060, Medtr8g093800, Medtr0345s0020, Medtr4g087270, Medtr1307s0010, Medtr1g108590, Medtr3g110750, Medtr1851s0010, Medtr4g024710, Medtr3g008320, Medtr1g046290, Medtr6g075880, Medtr4g010310, Medtr7g014710, Medtr4g116273, Medtr3g103010, Medtr1253s0010, Medtr7g076703, Medtr1g109560, Medtr3g069160, Medtr3g054960, Medtr6g084180

Regulon: Medtr3g090760 targets
